Tetrahydrofolate interconversion in Desulfotomaculum nigrificans CO-1-SRB

Class: One-carbon metabolism. Proteins placed by automatic annotation (unreviewed entries).

Member: glycine hydroxymethyltransferase (EC 2.1.2.1). Genes: glyA (Desca_2642, F6B5M8)
  (6R)-5,10-methylene-5,6,7,8-tetrahydrofolate + glycine + H2O = (6S)-5,6,7,8-tetrahydrofolate + L-serine [RHEA:15481]
Member: methylenetetrahydrofolate reductase (NADH) (EC 1.5.1.54); methylenetetrahydrofolate reductase [NAD(P)H] (EC 1.5.1.20). Genes: Desca_1582 (F6B710)
  (6S)-5-methyl-5,6,7,8-tetrahydrofolate + NAD(+) = (6R)-5,10-methylene-5,6,7,8-tetrahydrofolate + NADH + H(+) [RHEA:19821]
Member: formate--tetrahydrofolate ligase (EC 6.3.4.3). Genes: fhs (Desca_1380, F6B5B7)
  (6S)-5,6,7,8-tetrahydrofolate + formate + ATP = (6R)-10-formyltetrahydrofolate + ADP + phosphate [RHEA:20221]
Member: methylenetetrahydrofolate dehydrogenase (NADP(+)) (EC 1.5.1.5); methenyltetrahydrofolate cyclohydrolase (EC 3.5.4.9). Genes: folD (Desca_2108, F6B9Q1)
  (6R)-5,10-methylene-5,6,7,8-tetrahydrofolate + NADP(+) = (6R)-5,10-methenyltetrahydrofolate + NADPH [RHEA:22812]
  (6R)-5,10-methenyltetrahydrofolate + H2O = (6R)-10-formyltetrahydrofolate + H(+) [RHEA:23700]
